A KEGG organism pathway
Organism: Selenomonas dianae (Prokaryotes > Bacteria > other Bacillota > Selenomonas)
Projected from a reference pathway through KEGG orthologs, so not all of it need apply to this organism.

## Genes
- QU667_10560: cysteine desulfurase family protein [K04487; EC 2.8.1.7]
- mnmA (QU667_06350): tRNA 2-thiouridine(34) synthase MnmA [K00566; EC 2.8.1.13]
- moaA (QU667_01860): GTP 3',8-cyclase MoaA [K03639; EC 4.1.99.22]
- moaC (QU667_01845): cyclic pyranopterin monophosphate synthase MoaC [K03637; EC 4.6.1.17]
- QU667_01865: molybdopterin-binding protein [K03831; EC 2.7.7.75]

Name of this pathway: Sulfur relay system - Selenomonas dianae
KEGG pathway sdia04122
Class: Genetic Information Processing > Folding, sorting and degradation

Ubiquitin and ubiquitin-like proteins (Ubls) are signalling messengers that control many cellular functions, such as cell proliferation, apoptosis, and DNA repair. It is suggested that Ub-protein modification evolved from prokaryotic sulfurtransfer systems. Molybdenum cofactor (Moco) and thiamin are sulfur-containing cofactors whose biosynthesis includes a key sulfur transfer step that uses unique sulfur carrier proteins, MoaD and ThiS. Ubiquitin, MoaD, and ThiS are all structurally related proteins whose C-termini are activated through adenylation by homologous E1-like enzymes. s2T biosynthesis may share similar chemistry with Moco and thiamin synthesis. In Saccharomyces cerevisiae, Urm1 and Uba4 function as part of a ubl protein conjugation system, though they have sequence homology to bacterial sulfur-transfer enzymes and the ability to function in sulfur transfer.
